Organism: Helicobacter canadensis MIT 98-5491. Proteins placed by automatic annotation (unreviewed entries).

Sub-pathway: dUMP from dCTP (dUTP route)
Step 1 of 2: dCTP deaminase (EC 3.5.4.13). Genes: dcd (HCAN_0458, C5ZYR7)
  dCTP + H2O + H(+) = dUTP + NH4(+) [RHEA:22680]
Step 2 of 2: dUTP diphosphatase (EC 3.6.1.23). Genes: dut (HCAN_0564, C5ZZ23)
  dUTP + H2O = dUMP + diphosphate + H(+) [RHEA:10248]

Pathway: dUMP biosynthesis (pyrimidine metabolism) in Helicobacter canadensis MIT 98-5491.
